A KEGG organism pathway
Organism: Kutzneria albida (Prokaryotes > Bacteria > Actinomycetota > Kutzneria)
Genes are placed on KEGG's reference pathway by orthology. The organism may not use every step.

## Reaction sequence 1
1) Cob(II)yrinate a,c diamide => Adenosyl cobyrinate a,c diamide. 2 ATP + 2 Cob(II)yrinate a,c diamide + [Reduced NADPH---hemoprotein reductase] <=> 2 Triphosphate + 2 Adenosyl cobyrinate a,c diamide + [Oxidized NADPH---hemoprotein reductase] (R12184, EC 2.5.1.17). Catalysed by cob(I)alamin adenosyltransferase: KALB_7601; cob(I)alamin adenosyltransferase: KALB_7237.
2) Adenosyl cobyrinate a,c diamide => Adenosyl cobyrinate hexaamide. Adenosyl cobyrinate a,c diamide + 4 L-Glutamine + 4 ATP + 4 H2O <=> Adenosyl cobyrinate hexaamide + 4 L-Glutamate + 4 Orthophosphate + 4 ADP (R05225, EC 6.3.5.10). Catalysed by adenosylcobyric acid synthase: KALB_7274.
3) Adenosyl cobyrinate hexaamide => Adenosyl cobinamide. ATP + Adenosyl cobyrinate hexaamide + (R)-1-Aminopropan-2-ol <=> ADP + Orthophosphate + Adenosyl cobinamide (R07302, EC 6.3.1.10). Catalysed by adenosylcobinamide-phosphate synthase: KALB_1048.
4) Adenosyl cobinamide => Adenosyl cobinamide phosphate. Adenosyl cobinamide + ATP <=> Adenosyl cobinamide phosphate + ADP (R05221, EC 2.7.1.156). Catalysed by adenosylcobinamide kinase / adenosylcobinamide-phosphate guanylyltransferase: KALB_1954. Alternatively: Adenosyl cobinamide + GTP <=> Adenosyl cobinamide phosphate + GDP (R06558, EC 2.7.1.156). Catalysed by adenosylcobinamide kinase / adenosylcobinamide-phosphate guanylyltransferase: KALB_1954.
- Alternative to steps 3-4: Adenosyl cobyrinate hexaamide => Adenosyl cobinamide phosphate. Adenosyl cobyrinate hexaamide + D-1-Aminopropan-2-ol O-phosphate + ATP <=> Adenosyl cobinamide phosphate + ADP + Orthophosphate (R06529, EC 6.3.1.10). Catalysed by adenosylcobinamide-phosphate synthase: KALB_1048.
5) Adenosyl cobinamide phosphate => Adenosine-GDP-cobinamide. Adenosyl cobinamide phosphate + GTP <=> Adenosine-GDP-cobinamide + Diphosphate (R05222, EC 2.7.7.62). Catalysed by adenosylcobinamide kinase / adenosylcobinamide-phosphate guanylyltransferase: KALB_1954.
6) New starting compound: Dimethylbenzimidazole => N1-(5-Phospho-alpha-D-ribosyl)-5,6-dimethylbenzimidazole. Nicotinate D-ribonucleotide + Dimethylbenzimidazole <=> Nicotinate + N1-(5-Phospho-alpha-D-ribosyl)-5,6-dimethylbenzimidazole + H+ (R04148, EC 2.4.2.21). Catalysed by nicotinate-nucleotide--dimethylbenzimidazole phosphoribosyltransferase: KALB_1953.
7) N1-(5-Phospho-alpha-D-ribosyl)-5,6-dimethylbenzimidazole => alpha-Ribazole. N1-(5-Phospho-alpha-D-ribosyl)-5,6-dimethylbenzimidazole + H2O <=> alpha-Ribazole + Orthophosphate (R04594, EC 3.1.3.73). Catalysed by ribonuclease H / adenosylcobalamin/alpha-ribazole phosphatase: KALB_1056.
8) Adenosine-GDP-cobinamide + alpha-Ribazole => Cobamide coenzyme. Cobamide coenzyme + GMP <=> Adenosine-GDP-cobinamide + alpha-Ribazole (R05223, EC 2.7.8.26). Catalysed by adenosylcobinamide-GDP ribazoletransferase: KALB_1952.

## Reaction sequence 2
1) L-Glutamyl-tRNA(Glu) => (S)-4-Amino-5-oxopentanoate. L-Glutamyl-tRNA(Glu) + NADPH + H+ <=> (S)-4-Amino-5-oxopentanoate + tRNA(Glu) + NADP+ (R04109, EC 1.2.1.70). Catalysed by glutamyl-tRNA reductase: KALB_8349.
2) (S)-4-Amino-5-oxopentanoate => 5-Aminolevulinate. 5-Aminolevulinate <=> (S)-4-Amino-5-oxopentanoate (R02272, EC 5.4.3.8). Catalysed by glutamate-1-semialdehyde 2,1-aminomutase: KALB_8419, KALB_8330.
3) 5-Aminolevulinate => Porphobilinogen. 2 5-Aminolevulinate <=> Porphobilinogen + 2 H2O (R00036, EC 4.2.1.24). Catalysed by porphobilinogen synthase: KALB_8346.
4) Porphobilinogen => Hydroxymethylbilane. 4 Porphobilinogen + H2O <=> Hydroxymethylbilane + 4 Ammonia (R00084, EC 2.5.1.61). Catalysed by hydroxymethylbilane synthase: KALB_8348.
5) Hydroxymethylbilane => Uroporphyrinogen III. Hydroxymethylbilane <=> Uroporphyrinogen III + H2O (R03165, EC 4.2.1.75). Catalysed by uroporphyrinogen-III synthase: KALB_1014; uroporphyrinogen III methyltransferase / synthase: KALB_8347.
6) Uroporphyrinogen III => Coproporphyrinogen III. Uroporphyrinogen III <=> Coproporphyrinogen III + 4 CO2 (R03197, EC 4.1.1.37). Catalysed by uroporphyrinogen decarboxylase: KALB_6808.
7) Coproporphyrinogen III => Coproporphyrin III. Coproporphyrinogen III + 3 Oxygen <=> Coproporphyrin III + 3 Hydrogen peroxide (R04178, EC 1.3.3.15). Catalysed by protoporphyrinogen/coproporphyrinogen III oxidase: KALB_6807, KALB_1818.
8) Coproporphyrin III => Fe-coproporphyrin III. Fe-coproporphyrin III + 2 H+ <=> Coproporphyrin III + Fe2+ (R11329, EC 4.99.1.9). Catalysed by protoporphyrin/coproporphyrin ferrochelatase: KALB_3004.
9) Fe-coproporphyrin III => Heme. Fe-coproporphyrin III + 2 Hydrogen peroxide <=> Heme + 2 CO2 + 4 H2O (R11522, EC 1.3.98.5). Catalysed by hydrogen peroxide-dependent heme synthase: KALB_6806.

## Reaction sequence 3
1) L-Glutamyl-tRNA(Glu) => (S)-4-Amino-5-oxopentanoate. Reaction R04109 (KALB_8349), as in step 1 of reaction sequence 2.
2) (S)-4-Amino-5-oxopentanoate => 5-Aminolevulinate. Reaction R02272 (KALB_8419, KALB_8330), as in step 2 of reaction sequence 2.
3) 5-Aminolevulinate => Porphobilinogen. Reaction R00036 (KALB_8346), as in step 3 of reaction sequence 2.
4) Porphobilinogen => Hydroxymethylbilane. Reaction R00084 (KALB_8348), as in step 4 of reaction sequence 2.
5) Hydroxymethylbilane => Uroporphyrinogen III. Reaction R03165 (KALB_1014, KALB_8347), as in step 5 of reaction sequence 2.
6) Uroporphyrinogen III => Precorrin 2. 2 S-Adenosyl-L-methionine + Uroporphyrinogen III <=> 2 S-Adenosyl-L-homocysteine + Precorrin 2 (R03194, EC 2.1.1.107). Catalysed by uroporphyrin-III C-methyltransferase / precorrin-2 dehydrogenase / sirohydrochlorin ferrochelatase: KALB_7225; uroporphyrin-III C-methyltransferase: KALB_1455; uroporphyrinogen III methyltransferase / synthase: KALB_8347.
7) Precorrin 2 => Sirohydrochlorin. Precorrin 2 + NAD+ <=> Sirohydrochlorin + NADH + H+ (R03947, EC 1.3.1.76). Catalysed by uroporphyrin-III C-methyltransferase / precorrin-2 dehydrogenase / sirohydrochlorin ferrochelatase: KALB_7225.
8) Sirohydrochlorin => Siroheme. Siroheme + 2 H+ <=> Fe2+ + Sirohydrochlorin (R02864, EC 4.99.1.4). Catalysed by uroporphyrin-III C-methyltransferase / precorrin-2 dehydrogenase / sirohydrochlorin ferrochelatase: KALB_7225.

## Reaction sequence 4
1) Uroporphyrinogen III => Precorrin 2. Reaction R03194 (KALB_7225, KALB_1455, KALB_8347), as in step 6 of reaction sequence 3.
2) Precorrin 2 => Sirohydrochlorin. Reaction R03947 (KALB_7225), as in step 7 of reaction sequence 3.
3) Sirohydrochlorin => Cobalt-sirohydrochlorin. Sirohydrochlorin + Cobalt ion <=> Cobalt-sirohydrochlorin + 2 H+ (R05807, EC 4.99.1.3). Catalysed by sirohydrochlorin cobaltochelatase: KALB_1452.
4) Cobalt-sirohydrochlorin => Cobalt-factor III. Cobalt-sirohydrochlorin + S-Adenosyl-L-methionine <=> Cobalt-factor III + S-Adenosyl-L-homocysteine (R05808, EC 2.1.1.151). Catalysed by precorrin-2/cobalt-factor-2 C20-methyltransferase: KALB_7235.
5) Cobalt-factor III => Cobalt-precorrin 4. S-Adenosyl-L-methionine + Cobalt-factor III + Reduced acceptor <=> S-Adenosyl-L-homocysteine + Cobalt-precorrin 4 + Acceptor (R11580, EC 2.1.1.272). Catalysed by precorrin-3B C17-methyltransferase / cobalt-factor III methyltransferase: KALB_1456; cobalt-precorrin 5A hydrolase / cobalt-factor III methyltransferase / precorrin-3B C17-methyltransferase: KALB_7232.
6) Cobalt-precorrin 4 => Cobalt-precorrin 5A. Cobalt-precorrin 4 + S-Adenosyl-L-methionine <=> Cobalt-precorrin 5A + S-Adenosyl-L-homocysteine (R05810, EC 2.1.1.271). Catalysed by precorrin-4/cobalt-precorrin-4 C11-methyltransferase: KALB_7234, KALB_1457.
7) Cobalt-precorrin 5A => Cobalt-precorrin 5B. Cobalt-precorrin 5A + H2O <=> Cobalt-precorrin 5B + Acetaldehyde (R07772, EC 3.7.1.12). Catalysed by cobalt-precorrin 5A hydrolase / cobalt-factor III methyltransferase / precorrin-3B C17-methyltransferase: KALB_7232.
8) Cobalt-precorrin 5B => Cobalt-precorrin 6. Cobalt-precorrin 5B + S-Adenosyl-L-methionine <=> Cobalt-precorrin 6 + S-Adenosyl-L-homocysteine (R07773, EC 2.1.1.195). Catalysed by cobalt-precorrin-5B (C1)-methyltransferase: KALB_3259.
9) Cobalt-precorrin 6 => Cobalt-dihydro-precorrin 6. Cobalt-precorrin 6 + NADH + H+ <=> Cobalt-dihydro-precorrin 6 + NAD+ (R05812, EC 1.3.1.106). Catalysed by precorrin-6A/cobalt-precorrin-6A reductase: KALB_3253.
10) Cobalt-dihydro-precorrin 6 => Cobalt-precorrin 7. Cobalt-dihydro-precorrin 6 + S-Adenosyl-L-methionine <=> Cobalt-precorrin 7 + S-Adenosyl-L-homocysteine + CO2 (R07774, EC 2.1.1.196). Catalysed by precorrin-6B C5,15-methyltransferase / cobalt-precorrin-6B C5,C15-methyltransferase: KALB_7233.
11) Cobalt-precorrin 7 => Cobalt-precorrin 8. Cobalt-precorrin 7 + S-Adenosyl-L-methionine <=> Cobalt-precorrin 8 + S-Adenosyl-L-homocysteine (R07775, EC 2.1.1.289). Catalysed by precorrin-6B C5,15-methyltransferase / cobalt-precorrin-6B C5,C15-methyltransferase: KALB_7233.
12) Cobalt-precorrin 8 <=> Cobyrinate (R05814, EC 5.4.99.60). Catalysed by precorrin-8X/cobalt-precorrin-8 methylmutase: KALB_7226, KALB_1458.
13) Cobyrinate => Cob(II)yrinate a,c diamide. Cobyrinate + 2 L-Glutamine + 2 ATP + 2 H2O <=> Cob(II)yrinate a,c diamide + 2 L-Glutamate + 2 ADP + 2 Orthophosphate (R05815, EC 6.3.5.11). Catalysed by cobyrinic acid a,c-diamide synthase: KALB_7236.

## Reaction sequence 5 (genes listed for only part of it)
1) L-Glutamate => L-Glutamyl-tRNA(Glu). tRNA(Glu) + L-Glutamate + ATP <=> L-Glutamyl-tRNA(Glu) + Diphosphate + AMP (R05578, EC 6.1.1.17). Catalysed by glutamyl-tRNA synthetase: KALB_5679, acuX1 (KALB_6558).
2) L-Glutamyl-tRNA(Glu) => (S)-4-Amino-5-oxopentanoate. Reaction R04109 (KALB_8349), as in step 1 of reaction sequence 2.
3) (S)-4-Amino-5-oxopentanoate => 5-Aminolevulinate. Reaction R02272 (KALB_8419, KALB_8330), as in step 2 of reaction sequence 2.
4) 5-Aminolevulinate => Porphobilinogen. Reaction R00036 (KALB_8346), as in step 3 of reaction sequence 2.
5) Porphobilinogen => Hydroxymethylbilane. Reaction R00084 (KALB_8348), as in step 4 of reaction sequence 2.
6) Hydroxymethylbilane => Uroporphyrinogen III. Reaction R03165 (KALB_1014, KALB_8347), as in step 5 of reaction sequence 2.
7) Uroporphyrinogen III => Coproporphyrinogen III. Reaction R03197 (KALB_6808), as in step 6 of reaction sequence 2.
8) Coproporphyrinogen III => Protoporphyrinogen IX. Reaction R03220 or R06895. No gene is listed for this step.
9) Protoporphyrinogen IX => Protoporphyrin. Protoporphyrinogen IX + 3 Oxygen <=> Protoporphyrin + 3 Hydrogen peroxide (R03222, EC 1.3.3.4). Catalysed by protoporphyrinogen/coproporphyrinogen III oxidase: KALB_6807, KALB_1818. Alternatively: Protoporphyrinogen IX + 3 Quinone <=> Protoporphyrin + 3 Hydroquinone (R09489, EC 1.3.5.3). Catalysed by menaquinone-dependent protoporphyrinogen oxidase: KALB_3647.
10) Protoporphyrin => Heme. Protoporphyrin + Fe2+ <=> Heme + 2 H+ (R00310, EC 4.98.1.1). Catalysed by protoporphyrin/coproporphyrin ferrochelatase: KALB_3004.

## Reaction sequence 6 (genes listed for only part of it)
1) Uroporphyrinogen III => Precorrin 2. Reaction R03194 (KALB_7225, KALB_1455, KALB_8347), as in step 6 of reaction sequence 3.
2) Precorrin 2 => Precorrin 3A. S-Adenosyl-L-methionine + Precorrin 2 <=> S-Adenosyl-L-homocysteine + Precorrin 3A + H+ (R03948, EC 2.1.1.130). Catalysed by precorrin-2/cobalt-factor-2 C20-methyltransferase: KALB_7235.
3) Precorrin 3A => Precorrin 3B. Reaction R05217. No gene is listed for this step.
4) Precorrin 3B => Precorrin 4. S-Adenosyl-L-methionine + Precorrin 3B <=> S-Adenosyl-L-homocysteine + Precorrin 4 (R05180, EC 2.1.1.131). Catalysed by precorrin-3B C17-methyltransferase / cobalt-factor III methyltransferase: KALB_1456; cobalt-precorrin 5A hydrolase / cobalt-factor III methyltransferase / precorrin-3B C17-methyltransferase: KALB_7232.
5) Precorrin 4 => Precorrin 5. S-Adenosyl-L-methionine + Precorrin 4 <=> S-Adenosyl-L-homocysteine + Precorrin 5 (R05181, EC 2.1.1.133). Catalysed by precorrin-4/cobalt-precorrin-4 C11-methyltransferase: KALB_7234, KALB_1457.
6) Precorrin 5 => Precorrin 6X. Reaction R05219. No gene is listed for this step.
7) Precorrin 6X => Precorrin 6Y. Precorrin 6Y + NADP+ <=> Precorrin 6X + NADPH + H+ (R05150, EC 1.3.1.54). Catalysed by precorrin-6A/cobalt-precorrin-6A reductase: KALB_3253.
8) Precorrin 6Y => Precorrin 8X. 2 S-Adenosyl-L-methionine + Precorrin 6Y <=> 2 S-Adenosyl-L-homocysteine + Precorrin 8X + CO2 (R05149, EC 2.1.1.132). Catalysed by precorrin-6B C5,15-methyltransferase / cobalt-precorrin-6B C5,C15-methyltransferase: KALB_7233.
9) Precorrin 8X <=> Hydrogenobyrinate (R05177, EC 5.4.99.61). Catalysed by precorrin-8X/cobalt-precorrin-8 methylmutase: KALB_7226, KALB_1458.
10) Hydrogenobyrinate => Hydrogenobyrinate a,c diamide. Hydrogenobyrinate + 2 L-Glutamine + 2 ATP + 2 H2O <=> Hydrogenobyrinate a,c diamide + 2 Orthophosphate + 2 L-Glutamate + 2 ADP (R05224, EC 6.3.5.9). Catalysed by cobyrinic acid a,c-diamide synthase: KALB_7236.
11) Hydrogenobyrinate a,c diamide => Cob(II)yrinate a,c diamide. Hydrogenobyrinate a,c diamide + Cobalt ion + ATP + H2O <=> Cob(II)yrinate a,c diamide + Orthophosphate + ADP + H+ (R05227, EC 6.6.1.2). Catalysed by cobaltochelatase CobN: KALB_7259.

## Further reactions
- Cob(I)yrinate a,c diamide => Adenosyl cobyrinate a,c diamide. Cob(I)yrinate a,c diamide + ATP <=> Adenosyl cobyrinate a,c diamide + Triphosphate (R05220, EC 2.5.1.17). Catalysed by cob(I)alamin adenosyltransferase: KALB_7601; cob(I)alamin adenosyltransferase: KALB_7237.
- Uroporphyrinogen I => Coproporphyrinogen I. Uroporphyrinogen I <=> Coproporphyrinogen I + 4 CO2 (R04972, EC 4.1.1.37). Catalysed by uroporphyrinogen decarboxylase: KALB_6808.
- Protoporphyrin => Magnesium protoporphyrin. ATP + Protoporphyrin + Magnesium cation + H2O <=> ADP + Orthophosphate + Magnesium protoporphyrin + 2 H+ (R03877, EC 6.6.1.1). Catalysed by magnesium chelatase subunit D: KALB_7238; magnesium chelatase subunit I: KALB_3011.
- Fe2+ => Fe3+. Oxygen + 4 Fe2+ + 4 H+ <=> 4 Fe3+ + 2 H2O (R00078, EC 1.16.3.1). Catalysed by bacterioferritin: KALB_4586; bacterioferritin B: KALB_108.
- Biliverdin => Bilirubin. Bilirubin + Oxidised coenzyme F420-(gamma-Glu)n <=> Biliverdin + Reduced coenzyme F420-(gamma-Glu)n (R12481, EC 1.3.98.-). Catalysed by F420H(2)-dependent biliverdin reductase: KALB_5105.
- Heme => Heme O. Heme + H2O + trans,trans-Farnesyl diphosphate <=> Heme O + Diphosphate (R07411, EC 2.5.1.141). Catalysed by heme o synthase: KALB_2813.
- Heme O => Heme A. Heme O + H2O + 2 Acceptor <=> Heme A + 2 Reduced acceptor (R07412, EC 1.17.99.9). Catalysed by heme a synthase: KALB_3712.
- Heme => Biliverdin + Fe2+. Heme + 6 Reduced ferredoxin + 3 Oxygen + 6 H+ <=> Biliverdin + Fe2+ + CO + 6 Oxidized ferredoxin + 3 H2O (R11579, EC 1.14.15.20). Catalysed by heme oxygenase (biliverdin-producing, ferredoxin): KALB_7768.
- Adenosyl cobinamide => Adenosyl cobyrinate hexaamide. Adenosyl cobyrinate hexaamide + (R)-1-Aminopropan-2-ol <=> Adenosyl cobinamide + H2O (R05226, EC 3.5.1.90). Catalysed by adenosylcobinamide hydrolase: KALB_7956.
- Cob(I)alamin => Cobamide coenzyme. ATP + Cob(I)alamin <=> Triphosphate + Cobamide coenzyme (R01492, EC 2.5.1.17). Catalysed by cob(I)alamin adenosyltransferase: KALB_7601; cob(I)alamin adenosyltransferase: KALB_7237.
- Cobinamide => Adenosyl cobinamide. ATP + Cobinamide <=> Triphosphate + Adenosyl cobinamide (R07268, EC 2.5.1.17). Catalysed by cob(I)alamin adenosyltransferase: KALB_7601; cob(I)alamin adenosyltransferase: KALB_7237.

Name of this pathway: Porphyrin metabolism - Kutzneria albida
KEGG pathway kal00860
Class: Metabolism > Metabolism of cofactors and vitamins

Porphyrins are a group of chemical compounds with the backbone ring structure consisting of four linked pyrrole units. Metal complexes of porphyrins, as well as those of corrinoids with the one-carbon shorter ring structure, play important biological roles. They include iron-containing heme, magnesium-containing chlorophyll, nickel-containing coenzyme F430 and cobalt-containing cobamide (such as vitamin B12 coenzyme) as shown in this map.

## Modules complete in this genome
- Cobalamin biosynthesis, cobyrinate a,c-diamide => cobalamin (M00122)
- Siroheme biosynthesis, glutamyl-tRNA => siroheme (M00846)
- Heme biosynthesis, bacteria, glutamyl-tRNA => coproporphyrin III => heme (M00926)
